Beta-alanine biosynthesis in Ladona fulva

Class: Amino-acid biosynthesis. Proteins placed by automatic annotation (unreviewed entries).

Member: dihydropyrimidine dehydrogenase (NADP(+)) (EC 1.3.1.2). Genes: J437_LFUL010923 (A0A8K0KBD9)
  5,6-dihydrouracil + NADP(+) = uracil + NADPH + H(+) [RHEA:18093]
